A6HRH7
Organism: Rattus norvegicus (translated from human by orthology)
Evidence: text mining, prediction, high-throughput screens or automatic expansion of pathway diagrams; not curated as such by hand
Identifier: A6HRH7

Text-mined or predicted regulation:
Transcription factors without a cited paper, each regulates transcription of A6HRH7: A0A8I5ZMQ8, Foxa1 [PAZAR, DoRothEA confidence D]